Organism: Cannabis sativa
Source: PlantRegMap
Method: promoter scan with the factor's binding motif, no further support

Genes with the motif in their promoter (153):
PK18205.2 PK01972.4_3 PK27009.1 PK08639.1 PK09664.2 PK27614.1 PK23619.1 PK16162.1_2 PK18549.1_49 PK08374.1_3 PK08752.1 PK15151.1 PK21170.1 PK07214.1 PK02477.1 PK25834.1_31 PK00181.1 PK13466.1 PK20893.1_2 PK02987.4_134 PK09416.1_3 PK06840.2 PK07314.1_3 PK06082.1_2 PK05660.1_3
PK20893.1 PK13510.1 PK09093.2_3 PK21342.1 PK23222.1_2 PK10232.1 PK04064.2 PK05806.1_5 PK05118.1 PK21920.1_4 PK02364.2 PK07862.1 PK13278.1 PK02836.1 PK17369.1_30 PK12618.1 PK12571.2_2 PK23687.1 PK04754.1_2 PK15810.1_5 PK24741.1 PK12263.3 PK20755.1_2 PK20680.1_2 PK00089.1
PK16250.3_14 PK13880.1_5 PK06859.1_2 PK00405.1 PK16674.1_2 PK15227.1_2 PK02396.1 PK01745.1_3 PK29624.1_3 PK20893.1_3 PK00089.3 PK10880.1 PK16569.1 PK07919.2 PK23427.1_2 PK08502.1 PK11018.1_12 PK20600.1 PK14095.1_4 PK06154.1_5 PK18831.1 PK20485.1_2 PK29799.1_3 PK09416.1_4 PK05806.1_2
PK08843.1_3 PK05039.1_3 PK11246.1 PK02987.4_94 PK23619.1_2 PK01898.5_2 PK02987.4_300 PK06030.2 PK17351.1 PK00921.3_3 PK04427.1_2 PK01972.4_4 PK22960.1_9 PK08107.4 PK15227.1_7 PK05039.1 PK07214.2_2 PK18205.2_2 PK05407.1_3 PK07919.1 PK24014.1_2 PK02877.1 PK01928.1 PK09093.3 PK15151.1_2
PK03240.1 PK12664.1 PK07214.1_2 PK01521.1_3 PK23864.1_3 PK05660.1_2 PK01487.1_619 PK23053.1 PK16498.1_2 PK28251.1_2 PK06613.1 PK15511.1 PK15211.1_2 PK20641.1 PK27093.1_4 PK02987.2_84 PK13466.1_2 PK28251.1 PK08899.1 PK29799.1_2 PK17732.1 PK28418.1_52 PK16569.1_2 PK09093.1_3 PK12618.3
PK02987.4_158 PK00532.1 PK10417.1_2 PK03219.1 PK07214.2 PK17141.1_2 PK19768.1_4 PK00921.2_2 PK07862.1_2 PK23138.1 PK00260.1_75 PK20019.1 PK03228.9_3 PK06613.1_2 PK25434.1 PK20306.1 PK11303.1_2 PK15758.1 PK08157.1 PK13784.1 PK15862.1 PK06682.1_3 PK08608.1 PK03683.3 PK19608.1
PK16299.1_274 PK04427.1 PK14685.1_2

Regulon: PK01565.1 targets
